L-proline biosynthesis in Halarcobacter anaerophilus

Class: Amino-acid biosynthesis. Proteins placed by automatic annotation (unreviewed entries).

Sub-pathway: L-glutamate 5-semialdehyde from L-glutamate
Step 1 of 2: glutamate 5-kinase (EC 2.7.2.11). Genes: proB (CRV06_09075, A0A4Q0XY57)
  L-glutamate + ATP = L-glutamyl 5-phosphate + ADP [RHEA:14877]
Step 2 of 2: glutamate-5-semialdehyde dehydrogenase (EC 1.2.1.41). Genes: proA (CRV06_03380, A0A4V1LQA3)
  L-glutamate 5-semialdehyde + phosphate + NADP(+) = L-glutamyl 5-phosphate + NADPH + H(+) [RHEA:19541]

Sub-pathway: L-proline from L-glutamate 5-semialdehyde
Step 1 of 1: pyrroline-5-carboxylate reductase (EC 1.5.1.2). Genes: proC (CRV06_11655, A0A4Q0XWS0)
  L-proline + NADP(+) = (S)-1-pyrroline-5-carboxylate + NADPH + 2 H(+) [RHEA:14109]
  L-proline + NAD(+) = (S)-1-pyrroline-5-carboxylate + NADH + 2 H(+) [RHEA:14105]
